Organism: Mus musculus
Source: Rat Genome Database disease ontology annotations
Evidence codes: ISO sequence orthology

Genes annotated directly (2):
- Csmd1 (CUB and Sushi multiple domains 1): ISO PMID:24876173
- Sox5 (SRY (sex determining region Y)-box 5): ISO PMID:24876173

Disease: Asthma-Chronic Obstructive Pulmonary Disease Overlap Syndrome
Syndrome with clinical features of both ASTHMA and COPD. (MESH)
Identifier: DOID:9007595
Synonyms: Asthma-COPD Overlap Syndrome
Parent terms: is a chronic obstructive pulmonary disease
